Organism: Actinopolymorpha singaporensis. Proteins placed by automatic annotation (unreviewed entries).

Sub-pathway: L-valine from pyruvate
Step 1 of 4: acetolactate synthase (EC 2.2.1.6). Genes: SAMN04489717_5325 (A0A1H1Y6F3), SAMN04489717_5326 (A0A1H1Y6T1)
  2 pyruvate + H(+) = (2S)-2-acetolactate + CO2 [RHEA:25249]
Step 2 of 4: ketol-acid reductoisomerase (NADP(+)) (EC 1.1.1.86); ketol-acid reductoisomerase [NAD(P)(+)] (EC 1.1.1.383). Genes: ilvC (SAMN04489717_5324, A0A1H1Y7U6)
  (2R)-2,3-dihydroxy-3-methylbutanoate + NADP(+) = (2S)-2-acetolactate + NADPH + H(+) [RHEA:22068]
  (2R,3R)-2,3-dihydroxy-3-methylpentanoate + NADP(+) = (S)-2-ethyl-2-hydroxy-3-oxobutanoate + NADPH + H(+) [RHEA:13493]
Step 3 of 4: dihydroxy-acid dehydratase (EC 4.2.1.9). Genes: ilvD (SAMN04489717_5328, A0A1H1Y6U2)
  (2R)-2,3-dihydroxy-3-methylbutanoate = 3-methyl-2-oxobutanoate + H2O [RHEA:24809]
  (2R,3R)-2,3-dihydroxy-3-methylpentanoate = (S)-3-methyl-2-oxopentanoate + H2O [RHEA:27694]
Step 4 of 4: branched-chain-amino-acid transaminase (EC 2.6.1.42). Genes: SAMN04489717_5319 (A0A1H1Y6B6)
  L-leucine + 2-oxoglutarate = 4-methyl-2-oxopentanoate + L-glutamate [RHEA:18321]
  L-isoleucine + 2-oxoglutarate = (S)-3-methyl-2-oxopentanoate + L-glutamate [RHEA:24801]
  L-valine + 2-oxoglutarate = 3-methyl-2-oxobutanoate + L-glutamate [RHEA:24813]

Pathway: L-valine biosynthesis (amino-acid biosynthesis) in Actinopolymorpha singaporensis.
